7,8-dihydroneopterin triphosphate biosynthesis in Chelydra serpentina

Class: Cofactor biosynthesis. Proteins placed by automatic annotation (unreviewed entries).

Sub-pathway: 7,8-dihydroneopterin triphosphate from GTP
Step 1 of 1: GTP cyclohydrolase I (EC 3.5.4.16). Genes: ENSCSRG00000008316.1 (A0A8C3SAN0), ENSCSRG00000017976.1 (A0A8C3T4A4)
  GTP + H2O = 7,8-dihydroneopterin 3'-triphosphate + formate + H(+) [RHEA:17473]
